One subsystem of Gut microbiome atlas model msp_0480, a genome-scale metabolic model of unclassified Lachnospiraceae (metagenomic species pangenome msp_0480): 4 reactions.
The model file names no subsystems; reactions are grouped by the subsystem or pathway that their identifiers have in BiGG, VMH, KEGG or MetaCyc, so a group may be only a fragment of its pathway.

1. 1,3,4,6-Tetrachloro-1,4-cyclohexadiene chlorohydrolase, EC 3.8.1.5
   H2O + 1,3,4,6-Tetrachloro-1,4-cyclohexadiene <-> H+ + Cl- + 2,4,5-Trichloro-2,5-cyclohexadiene-1-ol  (cytosol)

2. rxn03671, EC 3.8.1.5
   H2O + 2,4,5-Trichloro-2,5-cyclohexadiene-1-ol <-> H+ + Cl- + 2,5-Dichloro-2,5-cyclohexadiene-1,4-diol  (cytosol)

3. beta-hexachlorocyclohexane halidohydrolase, EC 3.8.1.5
   H2O + beta-BHC <-> H+ + Cl- + beta-2,3,4,5,6-Pentachlorocyclohexanol  (cytosol)

4. beta-2,3,4,5,6-Pentachlorocyclohexanol halidohydrolase, EC 3.8.1.5
   H2O + beta-2,3,4,5,6-Pentachlorocyclohexanol <-> H+ + Cl- + beta-2,3,5,6-Tetrachloro-1,4-cyclohexanediol  (cytosol)

Subsystem: Chlorocyclohexane and chlorobenzene degradation